ADP-L-glycero-beta-D-manno-heptose biosynthesis in Kosakonia oryzendophytica

Class: Nucleotide-sugar biosynthesis. Proteins placed by automatic annotation (unreviewed entries).

Sub-pathway: ADP-L-glycero-beta-D-manno-heptose from D-glycero-beta-D-manno-heptose 7-phosphate
Step 1 of 4: D-glycero-beta-D-manno-heptose-7-phosphate kinase (EC 2.7.1.167); D-glycero-beta-D-manno-heptose 1-phosphate adenylyltransferase (EC 2.7.7.70). Genes: hldE (GA0061071_1158, A0A1C4DWF7)
  D-glycero-beta-D-manno-heptose 7-phosphate + ATP = D-glycero-beta-D-manno-heptose 1,7-bisphosphate + ADP + H(+) [RHEA:27473]
  D-glycero-beta-D-manno-heptose 1-phosphate + ATP + H(+) = ADP-D-glycero-beta-D-manno-heptose + diphosphate [RHEA:27465]
Step 2 of 4: D-glycero-beta-D-manno-heptose 1,7-bisphosphate 7-phosphatase (EC 3.1.3.82). Genes: GA0061071_102595 (A0A1C4AB84)
  D-glycero-beta-D-manno-heptose 1,7-bisphosphate + H2O = D-glycero-beta-D-manno-heptose 1-phosphate + phosphate [RHEA:28518]
Step 4 of 4: ADP-glyceromanno-heptose 6-epimerase (EC 5.1.3.20). Genes: hldD (GA0061071_10641, A0A1C4BWP8)
  ADP-D-glycero-beta-D-manno-heptose = ADP-L-glycero-beta-D-manno-heptose [RHEA:17577]
